Lipid metabolism > phytosterol metabolism > phytosterol homeostasis > regulatory protein (HISE1)
Marchantia polymorpha, MapMan bin assignment (MapMan store resource 538)

Identifier: 5.5.5.1
Parent bin: Lipid metabolism > phytosterol metabolism > phytosterol homeostasis

Genes assigned to this bin (1):
- mapoly0014s0041
